Synechococcus elongatus PCC 7943
================================

Carbohydrate-active enzymes of this genome, by CAZy family (locus or protein name [GenBank protein]).
Taxonomy ID: 115747
Lineage: cellular organisms; Bacteria; Bacillati; Cyanobacteriota/Melainabacteria group; Cyanobacteriota; Cyanophyceae; Synechococcales; Synechococcaceae; Synechococcus; Synechococcus elongatus
Glycoside Hydrolases (GH) in 14 proteins; GlycosylTransferases (GT) in 44 proteins; Carbohydrate Esterases (CE) in 1 proteins; Carbohydrate-Binding Modules (CBM) in 3 proteins

GH3 (1): PCC7943_0365 (BgL) [UOW70139.1]
GH10 (1): PCC7943_1464 [UOW71215.1]
GH23 (1): PCC7943_2212 (SlT) [UOW71954.1]
GH24 (1): PCC7943_0791 [UOW70552.1]
GH38 (1): PCC7943_1777 (Ams1) [UOW71523.1]
GH57 (1): PCC7943_1965 [UOW71710.1]
GH77 (1): PCC7943_1069 (MalQ) [UOW70826.1]
GH100 (1): PCC7943_0410 (Lim17) [UOW70184.1]
GH102 (1): PCC7943_0405 (MltA) [UOW70179.1]
GH116 (1): PCC7943_0894 [UOW70655.1]
GH133 (1): PCC7943_1647 (MalQ) [UOW71394.1]
GHnc (1): PCC7943_1646 [UOW71393.1]
GT1 (1): PCC7943_2114 [UOW71857.1]
GT2 (11): PCC7943_0278 [UOW70053.1]; PCC7943_0481 [UOW70254.1]; PCC7943_1462 [UOW71213.1]; PCC7943_2161 (WcaA) [UOW71904.1]; PCC7943_1231 [UOW70985.1]; PCC7943_0155 [UOW69932.1]; PCC7943_0055 [UOW69835.1]; PCC7943_2236 [UOW71978.1]; PCC7943_1135 [UOW70892.1]; PCC7943_1259 [UOW71013.1]; PCC7943_2107 [UOW71850.1]
GT2+GT4 (1): PCC7943_0052 [UOW69832.1]
GT4 (11): PCC7943_1963 [UOW71708.1]; PCC7943_2105 (RfaG) [UOW71848.1]; PCC7943_2108 (RfbW) [UOW71851.1]; PCC7943_1996 [UOW71741.1]; PCC7943_1698 [UOW71445.1]; PCC7943_1033 [UOW70790.1]; PCC7943_0401 (RfaG) [UOW70175.1]; PCC7943_0846 (SpS) [UOW70607.1]; PCC7943_0598 (SqdX) [UOW70370.1]; PCC7943_1977 [UOW71722.1]; PCC7943_1978 [UOW71723.1]
GT5 (1): PCC7943_2614 (GlgA) [UOW72345.1]
GT8 (2): PCC7943_2385 [UOW72123.1]; PCC7943_0545 [UOW70318.1]
GT9 (1): PCC7943_0710 [UOW70473.1]
GT19 (1): PCC7943_0977 (LpxB) [UOW70735.1]
GT26 (1): PCC7943_1724 (RffM) [UOW71470.1]
GT28 (1): PCC7943_2404 (MurG) [UOW72141.1]
GT35 (1): PCC7943_0252 (GlgP) [UOW70027.1]
GT41 (1): PCC7943_0053 [UOW69833.1]
GT47 (1): PCC7943_0049 [UOW69829.1]
GT51 (3): PCC7943_2670 (MrcA) [UOW72399.1]; PCC7943_2079 (MrcB) [UOW71823.1]; PCC7943_0823 (PonA) [UOW70584.1]
GT119 (2): PCC7943_1156 (FtsW) [UOW70912.1]; PCC7943_0333 (FtsW) [UOW70107.1]
GT121 (2): PCC7943_0369 (IctB) [UOW70143.1]; PCC7943_0139 [UOW69916.1]
GTnc (2): PCC7943_0703 [UOW70467.1]; PCC7943_1441 [UOW71193.1]
CE11 (1): PCC7943_0974 (LpxC) [UOW70732.1]
CBM48+GH13 (2): PCC7943_1137 (GlgB) [UOW70894.1]; PCC7943_0087 (GlgX) [UOW69867.1]
CBM50+CBM50 (1): PCC7943_0623 [UOW70390.1]